MapMan bin: Chromatin organisation > epigenetic state regulation > RNA-directed DNA methylation (RdDM) pathway > RNA polymerase-V branch > DDR DNA methylation accessory complex > component *(DRD1)
Species: Solanum tuberosum
Database: MapMan bin assignment (Mercator4 v7, UniTato)
Identifier: 11.5.1.2.2.1
Parent bin: Chromatin organisation > epigenetic state regulation > RNA-directed DNA methylation (RdDM) pathway > RNA polymerase-V branch > DDR DNA methylation accessory complex

Genes assigned to this bin (1):
- Soltu.DM.01G049820
